# Protein homeostasis > ubiquitin-proteasome system > ubiquitin-fold protein conjugation > HUB conjugation > ubiquitin-fold protein (HUB)

Organism: Miscanthus sinensis
Source: MapMan bin assignment (PLAZA 5.0)

Genes assigned to this bin (9):
- Misin03G089200
- Misin10G017300
- Misin14G013800
- Misin09G020500
- Misin09G107500
- Misin08G207400
- Misin15G070700
- Misin15G026800
- Misin15G194200

Identifier: 19.2.2.4.1
Parent bin: Protein homeostasis > ubiquitin-proteasome system > ubiquitin-fold protein conjugation > HUB conjugation
